MapMan bin: DNA damage response > base excision repair (BER) > flap structure-specific endonuclease (FEN1)
Species: Oryza sativa Japonica Group
Database: MapMan bin assignment (MapMan store resource 541)
Identifier: 14.5.8
Parent bin: DNA damage response > base excision repair (BER)

Genes assigned to this bin (1):
- FEN1A (flap endonuclease 1-A-like)
